Transport of nucleosides and free purine and pyrimidine bases across the plasma membrane

Organism: Bos taurus
Source: Reactome R-BTA-83936

Inferred computationally, by protein orthology, from the curated human pathway; names of forms and residue numbers follow that pathway's proteins.

References, PMID: 9124315, 12838422, 12110519, 12527552, 11032837, 12856181, 9435697, 10455109

Part of: Transport of vitamins, nucleosides, and related molecules

Steps, following the curated links (steps without a link are placed after those that make their inputs):

1. SLC29A3 transports nucleosides from lysosomal lumen to cytosol
Inputs: nucleosides [lysosomal lumen]
Outputs: nucleosides [cytosol]
Catalysed by: SLC29A3 [lysosomal membrane], nucleoside transmembrane transporter activity
Where:
  nucleosides = any of Ade-Rib, Cyt-Rib, Gua-Rib, Ino, Thy-dRib, Ura-Rib, Ade
  Ade-Rib = adenosine
  Cyt-Rib = cytidine
  Gua-Rib = guanosine
  Ino = inosine
  Thy-dRib = thymidine
  Ura-Rib = uridine
  Ade = adenine
References, PMID: 15701636, 18940313
Next: step 5, step 2, step 7

2. Equilibrative transport (export) of nucleosides and free bases by solute carrier family 29 (nucleoside transporters), member 1
Inputs: ligands of SLC28A3 & 29A1 [cytosol]
Outputs: ligands of SLC28A3 & 29A1 [extracellular region]
Catalysed by: SLC29A1-like proteins [plasma membrane], nucleoside transmembrane transporter activity
Where:
  ligands of SLC28A3 & 29A1 = any of Ade-Rib, Cyt-Rib, Gua-Rib, Ino, Thy-dRib, Ura-Rib
  SLC29A1-like proteins = any of SLC29A1, SLC29A2
References, PMID: 8986748

3. Concentrative transport (import) of a nucleoside and two sodium ions by solute carrier family 28 (sodium-coupled nucleoside transporter), member 3
Inputs: ligands of SLC28A3 & 29A1 [extracellular region] + 2 Na+ [extracellular region]
Outputs: 2 Na+ [cytosol] + ligands of SLC28A3 & 29A1 [cytosol]
Catalysed by: SLC28A3 [plasma membrane], nucleoside:sodium symporter activity
References, PMID: 11032837
Next: step 15

4. Equilibrative transport (import) of nucleosides and free bases by solute carrier family 29 (nucleoside transporters), member 1
Inputs: ligands of SLC28A3 & 29A1 [extracellular region]
Outputs: ligands of SLC28A3 & 29A1 [cytosol]
Catalysed by: SLC29A1-like proteins [plasma membrane], nucleoside transmembrane transporter activity
References, PMID: 8986748
Next: step 15

5. Equilibrative transport (export) of adenosine and biogenic amines by solute carrier family 29 (nucleoside transporters), member 4
Inputs: ligands of SLC29A4 [cytosol]
Outputs: ligands of SLC29A4 [extracellular region]
Catalysed by: SLC29A4 [plasma membrane], nucleoside transmembrane transporter activity
Where:
  ligands of SLC29A4 = any of Ade-Rib, DA, 5HT, ADR, NAd
  DA = dopaminium(1+)
  5HT = serotonin(1+)
  ADR = (R)-adrenaline(1+)
  NAd = (R)-noradrenaline(1+)
References, PMID: 15448143, 16873718

6. Equilibrative transport (import) of adenosine and biogenic amines by solute carrier family 29 (nucleoside transporters), member 4
Inputs: ligands of SLC29A4 [extracellular region]
Outputs: ligands of SLC29A4 [cytosol]
Catalysed by: SLC29A4 [plasma membrane], nucleoside transmembrane transporter activity
References, PMID: 15448143, 16873718
Next: step 15

7. Equilibrative transport (export) of nucleosides and free bases by solute carrier family 29 (nucleoside transporters), member 2
Inputs: ligands of SLC29A2 [cytosol]
Outputs: ligands of SLC29A2 [extracellular region]
Catalysed by: SLC29A2-like proteins [plasma membrane], nucleoside transmembrane transporter activity
Where:
  ligands of SLC29A2 = any of Ade, Ade-Rib, Cyt-Rib, Cyt, Gua, Gua-Rib, hypoxanthine, Ino, Thy-dRib, Thy, Ura, Ura-Rib
  Cyt = cytosine
  Gua = guanine
  Thy = thymine
  Ura = uracil
  SLC29A2-like proteins = any of SLC29A2, SLC29A1
References, PMID: 9478986

8. Equilibrative transport (import) of nucleosides and free bases by solute carrier family 29 (nucleoside transporters), member 2
Inputs: ligands of SLC29A2 [extracellular region]
Outputs: ligands of SLC29A2 [cytosol]
Catalysed by: SLC29A2-like proteins [plasma membrane], nucleoside transmembrane transporter activity
References, PMID: 9478986
Next: step 15

9. ARL2:GTP binds ARL2BP
Inputs: ARL2:GTP + ARL2BP
Outputs: ARL2:GTP:ARL2BP
Takes place in: cytosol
Where:
  ARL2:GTP = complex of GTP, ARL2
  ARL2:GTP:ARL2BP = complex of ARL2:GTP, ARL2BP
References, PMID: 18981177, 19368893
Next: step 10

10. ARL2:GTP:ARL2BP translocates from cytosol to the mitochondrial matrix
Inputs: ARL2:GTP:ARL2BP [cytosol]
Outputs: ARL2:GTP:ARL2BP [mitochondrial matrix]
References, PMID: 18981177, 11809823, 19368893
Next: step 11

11. ARL2:GTP:ARL2BP binds SLC25A4
Inputs: AAC1 (SLC25A4) [mitochondrial inner membrane] + ARL2:GTP:ARL2BP [mitochondrial matrix]
Outputs: ARL2:GTP:ARL2BP:SLC25A4 [mitochondrial inner membrane]
Where:
  ARL2:GTP:ARL2BP:SLC25A4 = complex of AAC1 (SLC25A4), ARL2:GTP:ARL2BP
References, PMID: 18981177, 19368893
Next: step 12

12. ADP-ATP translocase maintains a high ADP:ATP ratio in the matrix
Inputs: ATP [mitochondrial matrix] + ADP [cytosol]
Outputs: ATP [cytosol] + ADP [mitochondrial matrix]
Catalysed by: ARL2:GTP:ARL2BP:SLC25A4 [mitochondrial inner membrane], adenine transmembrane transporter activity
References, PMID: 11809823, 24911211
Follows, from another pathway: Enzyme-bound ATP is released (in Formation of ATP by chemiosmotic coupling); AMP + ATP => 2 ADP (in Interconversion of nucleotide di- and triphosphates)

13. Concentrative transport (import) of a nucleoside and a sodium ions by solute carrier family 28 (sodium-coupled nucleoside transporter), member 1
Inputs: Na+ [extracellular region] + ligands of SLC28A1 [extracellular region]
Outputs: Na+ [cytosol] + ligands of SLC28A1 [cytosol]
Catalysed by: SLC28A1 [plasma membrane], nucleoside:sodium symporter activity
Where:
  ligands of SLC28A1 = any of dA, Ade-Rib, Cyt-Rib, Thy-dRib, Ura-Rib
  dA = 2'-deoxyadenosine
References, PMID: 9124315
Next: step 15

14. Concentrative transport (import) of nucleosides plus sodium ions by solute carrier family 28 (sodium-coupled nucleoside transporter), member 2
Inputs: ligands of SLC28A2 [extracellular region] + Na+ [extracellular region]
Outputs: Na+ [cytosol] + ligands of SLC28A2 [cytosol]
Catalysed by: SLC28A2 [plasma membrane], nucleoside:sodium symporter activity
Where:
  ligands of SLC28A2 = any of Ade-Rib, Gua-Rib, Ino, Ura-Rib
References, PMID: 9435697, 10455109
Next: step 15

15. SLC29A3 transports nucleosides from cytosol to lysosomal lumen
Inputs: nucleosides [cytosol]
Outputs: nucleosides [lysosomal lumen]
Catalysed by: SLC29A3 [lysosomal membrane], nucleoside transmembrane transporter activity
References, PMID: 15701636

16. ADP-ATP translocase maintains a high ADP:ATP ratio in the matrix
Inputs: ATP [mitochondrial matrix] + ADP [cytosol]
Outputs: ATP [cytosol] + ADP [mitochondrial matrix]
Catalysed by: ANT homodimer [mitochondrial inner membrane], adenine transmembrane transporter activity
Where:
  ANT homodimer = any of SLC25A5 dimer, SLC25A6 dimer
  SLC25A5 dimer = complex of 2 SLC25A5
  SLC25A6 dimer = complex of 2 SLC25A6
References, PMID: 5840415, 9587671, 2648994, 5857365
Follows, from another pathway: Enzyme-bound ATP is released (in Formation of ATP by chemiosmotic coupling); AMP + ATP => 2 ADP (in Interconversion of nucleotide di- and triphosphates)
Leads on, in another pathway, to: ADP and Pi bind to ATPase (in Formation of ATP by chemiosmotic coupling)

Genes (12): ARL2, ARL2BP, SLC25A4, SLC25A5, SLC25A6, SLC28A1, SLC28A2, SLC28A3, SLC29A1, SLC29A2, SLC29A3, SLC29A4